# Vesicle trafficking > SNARE target membrane recognition and fusion complexes > Qa-type SNARE components > SYP2-group protein

Organism: Arabidopsis thaliana
Source: MapMan bin assignment (Mercator4 X4, Ensembl Plants 39)

Genes assigned to this bin (2):
- ATSYP24 (syntaxin)
- SYP23 (syntaxin of plants 23)

Identifier: 22.8.1.2
Parent bin: Vesicle trafficking > SNARE target membrane recognition and fusion complexes > Qa-type SNARE components
